Organism: Vaccinium macrocarpon
Source: MapMan bin assignment (PLAZA 5.0)

Genes assigned to this bin (25):
vmacro23025, vmacro03833, vmacro07916, vmacro07795, vmacro15845, vmacro11833, vmacro11782, vmacro15885, vmacro07845, vmacro09316, vmacro09313, vmacro07918, vmacro11786, vmacro11785, vmacro10330, vmacro07921, vmacro16851, vmacro11784, vmacro12240, vmacro07915, vmacro19288, vmacro07793, vmacro07917, vmacro23066, vmacro23026

MapMan bin: Secondary metabolism > terpenoids > terpene biosynthesis > mono-/sesquiterpene-/diterpene synthase
Identifier: 9.1.4.2
Parent bin: Secondary metabolism > terpenoids > terpene biosynthesis
